Pavir.2NG242800 targets (part 4 of 7)
Panicum virgatum, PlantRegMap

Genes with the motif in their promoter, continued:
Pavir.6NG225500, Pavir.9KG052400, Pavir.2NG060000, Pavir.2KG575200, Pavir.6NG326400, Pavir.7KG211400, Pavir.9NG321500, Pavir.9KG273900, Pavir.8KG373400, Pavir.9NG613300, Pavir.1NG045400, Pavir.3KG114100, Pavir.8KG340900, Pavir.5KG600300, Pavir.6NG166900, Pavir.7NG388000, Pavir.J032700, Pavir.9NG235700, Pavir.2KG178500, Pavir.7NG128400, Pavir.1NG409100, Pavir.2KG143300, Pavir.6NG235900, Pavir.8KG091800, Pavir.9NG200200,
Pavir.1KG545100, Pavir.J039400, Pavir.2KG357100, Pavir.7KG373100, Pavir.2NG140200, Pavir.7KG202100, Pavir.1KG437100, Pavir.J045800, Pavir.2KG552200, Pavir.6NG329500, Pavir.7NG154600, Pavir.7KG278500, Pavir.5NG596500, Pavir.7NG338900, Pavir.9KG448600, Pavir.9KG570800, Pavir.5KG116100, Pavir.1NG308600, Pavir.9KG254000, Pavir.3KG431100, Pavir.7KG404100, Pavir.1KG014000, Pavir.7KG166400, Pavir.9KG637600, Pavir.2KG231600,
Pavir.2KG331800, Pavir.8KG033000, Pavir.1KG084200, Pavir.5KG138100, Pavir.7KG143900, Pavir.3KG483000, Pavir.2KG309300, Pavir.9NG099800, Pavir.8NG165700, Pavir.J057800, Pavir.2NG528300, Pavir.2NG236600, Pavir.4KG273300, Pavir.9KG088300, Pavir.9KG271700, Pavir.7KG080700, Pavir.9KG648800, Pavir.1KG313800, Pavir.2KG104300, Pavir.3NG249600, Pavir.J000600, Pavir.2KG250100, Pavir.3KG200500, Pavir.4KG263600, Pavir.7NG025400,
Pavir.8NG083300, Pavir.J189300, Pavir.3NG111600, Pavir.5NG496600, Pavir.2NG530200, Pavir.3KG359700, Pavir.6NG033500, Pavir.8KG364300, Pavir.3NG037100, Pavir.3KG145700, Pavir.J495600, Pavir.9KG350700, Pavir.4KG173000, Pavir.5KG591200, Pavir.4KG098400, Pavir.7NG048100, Pavir.5KG387200, Pavir.1KG115300, Pavir.1NG538500, Pavir.8KG104000, Pavir.J106700, Pavir.2NG324400, Pavir.7NG440100, Pavir.3NG155800, Pavir.9NG560200,
Pavir.9NG799800, Pavir.9KG251300, Pavir.6NG323400, Pavir.3KG434400, Pavir.2NG511100, Pavir.1KG319800, Pavir.3KG042400, Pavir.1NG301200, Pavir.4KG157200, Pavir.1NG265200, Pavir.1NG213700, Pavir.2KG540500, Pavir.9NG505300, Pavir.7NG111100, Pavir.8NG054400, Pavir.7KG117000, Pavir.1KG105900, Pavir.6KG401200, Pavir.9KG426600, Pavir.J071800, Pavir.7NG317700, Pavir.2KG333600, Pavir.5KG103000, Pavir.5NG524700, Pavir.9KG344900,
Pavir.2KG088700, Pavir.9NG356400, Pavir.8KG368100, Pavir.2KG532100, Pavir.6KG254700, Pavir.1KG343500, Pavir.9NG256100, Pavir.7KG179500, Pavir.1KG530400, Pavir.1NG486600, Pavir.9NG130800, Pavir.3KG360200, Pavir.9NG408300, Pavir.3NG203500, Pavir.2NG156200, Pavir.7KG158400, Pavir.5NG418200, Pavir.7KG360600, Pavir.J346100, Pavir.3NG195000, Pavir.2KG248600, Pavir.3KG562500, Pavir.7NG370100, Pavir.3KG019700, Pavir.9NG542500,
Pavir.2NG337800, Pavir.7KG232300, Pavir.3KG308400, Pavir.8NG242800, Pavir.9KG049800, Pavir.1KG247600, Pavir.9NG194400, Pavir.9NG117000, Pavir.3NG035300, Pavir.1NG105300, Pavir.2KG404000, Pavir.7NG047800, Pavir.4KG253300, Pavir.3KG378000, Pavir.1NG484300, Pavir.7NG332600, Pavir.8KG220100, Pavir.2NG366800, Pavir.7KG175100, Pavir.7KG079100, Pavir.1NG508600, Pavir.7NG097000, Pavir.3KG258000, Pavir.2NG070600, Pavir.2NG183600,
Pavir.4KG260500, Pavir.5KG290900, Pavir.9KG062500, Pavir.2KG121500, Pavir.7NG382100, Pavir.4NG026800, Pavir.5KG406700, Pavir.8KG219100, Pavir.5NG587500, Pavir.1NG099300, Pavir.2KG216900, Pavir.5NG523700, Pavir.J311200, Pavir.1KG139600, Pavir.5KG718400, Pavir.5KG182800, Pavir.J365100, Pavir.9NG138700, Pavir.9KG010200, Pavir.1KG101000, Pavir.8NG318000, Pavir.3KG541400, Pavir.1NG262700, Pavir.8NG223400, Pavir.1NG404600,
Pavir.9KG469200, Pavir.2KG587600, Pavir.3KG127800, Pavir.9KG127600, Pavir.5NG533100, Pavir.J639300, Pavir.5KG196600, Pavir.3KG315400, Pavir.2KG108900, Pavir.5NG153800, Pavir.7KG038600, Pavir.8NG350300, Pavir.1KG433900, Pavir.8KG174400, Pavir.4NG324900, Pavir.2NG149900, Pavir.5KG192800, Pavir.5NG095500, Pavir.2KG136900, Pavir.1NG114100, Pavir.9KG299700, Pavir.8NG147100, Pavir.8NG176600, Pavir.7NG314800, Pavir.2NG584900,
Pavir.2NG366400, Pavir.4NG065300, Pavir.2KG234600, Pavir.1NG439100, Pavir.4NG228200, Pavir.8KG095200, Pavir.7NG177300, Pavir.2KG475000, Pavir.6KG093600, Pavir.9KG531800, Pavir.9NG231900, Pavir.7KG164400, Pavir.3NG235400, Pavir.5KG228500, Pavir.3KG296000, Pavir.2KG517300, Pavir.2NG156500, Pavir.7NG276900, Pavir.4NG337100, Pavir.4KG375200, Pavir.5KG606700, Pavir.5NG278200, Pavir.2NG317500, Pavir.7KG099200, Pavir.6KG376500,
Pavir.4NG233300, Pavir.5KG632400, Pavir.3KG008800, Pavir.9NG238100, Pavir.4KG090200, Pavir.2NG495700, Pavir.5KG605300, Pavir.8KG314500, Pavir.4NG139400, Pavir.9KG374000, Pavir.1KG114700, Pavir.5KG167300, Pavir.7KG084000, Pavir.9NG738700, Pavir.9NG228400, Pavir.2KG229000, Pavir.1NG173000, Pavir.J327600, Pavir.9NG145700, Pavir.J654600, Pavir.5NG243600, Pavir.9KG072200, Pavir.2NG373200, Pavir.4KG343200, Pavir.5KG099100,
Pavir.6NG240000, Pavir.5NG338200, Pavir.2NG639400, Pavir.8NG224300, Pavir.8KG200500, Pavir.9KG216000, Pavir.4KG247500, Pavir.1KG134700, Pavir.3KG249600, Pavir.3KG059200, Pavir.1NG101400, Pavir.J032500, Pavir.4KG189600, Pavir.9NG372800, Pavir.4KG091200, Pavir.9KG219200, Pavir.5KG560000, Pavir.4KG084400, Pavir.1NG136000, Pavir.7NG233400, Pavir.1KG171700, Pavir.8KG027900, Pavir.4KG374400, Pavir.1KG402000, Pavir.9NG155700,
Pavir.7KG099100, Pavir.2NG398600, Pavir.3KG222000, Pavir.7KG190700, Pavir.2KG094500, Pavir.J152600, Pavir.2KG469100, Pavir.3KG117200, Pavir.9NG168400, Pavir.J075400, Pavir.J719900, Pavir.2NG102800, Pavir.5NG612600, Pavir.9NG689800, Pavir.8KG078700, Pavir.4KG166500, Pavir.2KG448300, Pavir.3KG573700, Pavir.4KG313100, Pavir.J725900, Pavir.9NG791100, Pavir.J595300, Pavir.1KG160000, Pavir.8KG028200, Pavir.4KG377000,
Pavir.5NG010700, Pavir.2NG529900, Pavir.7KG108700, Pavir.1KG541700, Pavir.9KG388500, Pavir.5NG132300, Pavir.8KG073100, Pavir.8KG366600, Pavir.5NG591900, Pavir.5KG450500, Pavir.6KG345300, Pavir.5KG394600, Pavir.8KG320200, Pavir.7KG210500, Pavir.9KG192000, Pavir.9KG350400, Pavir.1NG375100, Pavir.9NG350000, Pavir.9NG370000, Pavir.2KG293400, Pavir.5NG116700, Pavir.8KG209000, Pavir.6KG351800, Pavir.9NG834300, Pavir.1NG427800,
Pavir.6NG046700, Pavir.9KG230500, Pavir.5KG490400, Pavir.3KG493600, Pavir.4KG247900, Pavir.2NG466800, Pavir.1NG113900, Pavir.6NG265400, Pavir.1NG387400, Pavir.9KG367600, Pavir.5KG425200, Pavir.6KG028500, Pavir.3NG206000, Pavir.4NG085700, Pavir.2KG310300, Pavir.6NG026700, Pavir.J434500, Pavir.J431200, Pavir.9NG120200, Pavir.6KG016200, Pavir.2KG399200, Pavir.4NG038600, Pavir.1KG185800, Pavir.1NG503700, Pavir.5NG400500,
Pavir.2NG477100, Pavir.6NG003000, Pavir.6NG218300, Pavir.5NG507200, Pavir.J464400, Pavir.7KG292800, Pavir.3KG389900, Pavir.5NG528400, Pavir.2NG363500, Pavir.5NG627100, Pavir.6KG153400, Pavir.9KG227000, Pavir.1NG448000, Pavir.5NG373800, Pavir.2NG297500, Pavir.4KG349700, Pavir.J676000, Pavir.3KG056200, Pavir.1KG262900, Pavir.7KG365200, Pavir.6KG082100, Pavir.6NG128900, Pavir.8KG052700, Pavir.2NG277000, Pavir.1NG276100,
Pavir.5NG618300, Pavir.7NG028400, Pavir.2KG222500, Pavir.5KG502500, Pavir.3KG109600, Pavir.2KG046100, Pavir.2NG590900, Pavir.3NG064900, Pavir.7NG130500, Pavir.4KG258000, Pavir.3KG070300, Pavir.9KG141100, Pavir.4NG304000, Pavir.5KG665500, Pavir.4KG300200, Pavir.7KG082800, Pavir.2KG543700, Pavir.6NG219900, Pavir.9NG377100, Pavir.5NG372600, Pavir.2KG263300, Pavir.6NG329300, Pavir.9NG846200, Pavir.4KG396600, Pavir.9NG175100,
Pavir.9KG435500, Pavir.5KG380500, Pavir.5NG588000, Pavir.2NG598100, Pavir.9NG771200, Pavir.3KG022600, Pavir.2NG016000, Pavir.6KG308600, Pavir.2NG280800, Pavir.1KG117300, Pavir.9KG493500, Pavir.6KG045700, Pavir.2KG481800, Pavir.3KG101100, Pavir.7NG108600, Pavir.1KG510800, Pavir.9NG797900, Pavir.4KG337400, Pavir.2KG416700, Pavir.1NG382100, Pavir.4KG316600, Pavir.5NG129300, Pavir.2NG567600, Pavir.9NG122100, Pavir.8KG159400,
Pavir.2NG442900, Pavir.3KG480100, Pavir.2NG241000, Pavir.3KG491800, Pavir.3NG019300, Pavir.3KG262100, Pavir.3NG257600, Pavir.4NG176700, Pavir.4KG409000, Pavir.3NG088800, Pavir.J787700, Pavir.8KG262700, Pavir.3KG136000, Pavir.4NG190500, Pavir.7KG326900, Pavir.6KG299600, Pavir.4KG198400, Pavir.8NG126200, Pavir.3KG047300, Pavir.5KG394500, Pavir.9KG260000, Pavir.9KG366300, Pavir.3KG327500, Pavir.5NG000200, Pavir.1KG388600,
Pavir.2NG450500, Pavir.3KG456400, Pavir.5NG031700, Pavir.5KG644500, Pavir.8NG237100, Pavir.J077600, Pavir.1KG506400, Pavir.4NG037800, Pavir.9KG164400, Pavir.2NG395900, Pavir.2NG592000, Pavir.4NG276700, Pavir.6KG061100, Pavir.J064600, Pavir.3KG450800, Pavir.1KG073700, Pavir.7NG036200, Pavir.4NG309900, Pavir.9NG725700, Pavir.1KG198900, Pavir.5KG451300, Pavir.4NG079500, Pavir.2NG318200, Pavir.J042100, Pavir.5KG069100,
Pavir.1NG200500, Pavir.9NG729700, Pavir.1KG210800, Pavir.4KG030800, Pavir.J199100, Pavir.7NG057400, Pavir.J384700, Pavir.3KG148900, Pavir.4KG304800, Pavir.1NG436900, Pavir.8NG129700, Pavir.4NG048000, Pavir.7KG313100, Pavir.6KG118300, Pavir.9KG068100, Pavir.1KG340700, Pavir.7KG240700, Pavir.4NG003600, Pavir.5KG302400, Pavir.2NG121200, Pavir.8NG187100, Pavir.3KG468000, Pavir.1NG013000, Pavir.1NG360100, Pavir.7KG050400,
Pavir.5NG150200, Pavir.4NG142800, Pavir.6NG371200, Pavir.6KG409900, Pavir.5KG671100, Pavir.8NG120000, Pavir.7NG099400, Pavir.5KG137300, Pavir.9NG509500, Pavir.2KG574900, Pavir.8KG288600, Pavir.5NG637500, Pavir.1NG548900, Pavir.8KG271100, Pavir.1NG030600, Pavir.1KG111100, Pavir.2KG121600, Pavir.6KG069000, Pavir.6KG306700, Pavir.7NG123000, Pavir.7KG104000, Pavir.8NG084100, Pavir.3KG098900, Pavir.J697600, Pavir.9KG135700,
Pavir.J085100, Pavir.1NG376600, Pavir.8KG103200, Pavir.6KG251500, Pavir.8NG066900, Pavir.6NG300800, Pavir.J496500, Pavir.4KG187900, Pavir.1KG235900, Pavir.1NG371000, Pavir.5KG608700, Pavir.8NG264300, Pavir.6NG211000, Pavir.2NG341900, Pavir.4KG205200, Pavir.9KG140200, Pavir.2NG597500, Pavir.1NG192100, Pavir.5KG490700, Pavir.1KG122600, Pavir.6KG141100, Pavir.9NG786700, Pavir.2NG225900, Pavir.7KG279600, Pavir.2NG009400,
Pavir.7NG030200, Pavir.5KG301600, Pavir.5KG778000, Pavir.5NG555600, Pavir.5KG392300, Pavir.6NG116900, Pavir.3KG076400, Pavir.9KG187300, Pavir.2NG473200, Pavir.2KG156000, Pavir.7KG259200, Pavir.8NG212300, Pavir.3NG007200, Pavir.9KG071500, Pavir.7KG201000, Pavir.7NG079300, Pavir.9NG098300, Pavir.4NG293200, Pavir.3KG483200, Pavir.9NG605800, Pavir.9NG480600, Pavir.3KG005700, Pavir.7KG021000, Pavir.9NG075700, Pavir.5NG397300,
Pavir.1KG310100, Pavir.7KG139500, Pavir.4NG051900, Pavir.J724200, Pavir.6NG011400, Pavir.3KG565000, Pavir.J207700, Pavir.1NG292100, Pavir.8KG351100, Pavir.J160800, Pavir.4NG076600, Pavir.2NG316100, Pavir.3KG021900, Pavir.2NG313200, Pavir.J273200, Pavir.1NG300100, Pavir.1NG043000, Pavir.6NG273000, Pavir.6NG174300, Pavir.7KG242200, Pavir.8KG120700, Pavir.J114900, Pavir.3KG298100, Pavir.7NG178000, Pavir.9NG277700,
Pavir.5KG502100, Pavir.1KG042900, Pavir.8KG160400, Pavir.2KG485700, Pavir.4NG066900, Pavir.4NG274600, Pavir.3KG373000, Pavir.2NG245700, Pavir.7KG247500, Pavir.3NG060000, Pavir.1KG336100, Pavir.J757300, Pavir.3KG227700, Pavir.9KG172400, Pavir.9NG103000, Pavir.3NG273200, Pavir.J055500, Pavir.J193300, Pavir.5KG649100, Pavir.2KG213800, Pavir.5NG498900, Pavir.1NG394300, Pavir.2NG093200, Pavir.7KG122200, Pavir.J166400,
Pavir.5KG369400, Pavir.6KG318200, Pavir.3KG251200, Pavir.3KG110300, Pavir.7KG129600, Pavir.1KG437600, Pavir.8NG048400, Pavir.J417300, Pavir.2NG179300, Pavir.J416800, Pavir.1KG190600, Pavir.8NG279500, Pavir.6KG020800, Pavir.8KG141100, Pavir.2NG349700, Pavir.4NG077700, Pavir.9KG373700, Pavir.4KG166900, Pavir.5KG432400, Pavir.3KG282300, Pavir.6NG296800, Pavir.7KG061600, Pavir.8KG119700, Pavir.3KG035100, Pavir.1KG327800,
Pavir.2NG443200, Pavir.4NG279100, Pavir.5KG276000, Pavir.5KG473500, Pavir.5NG364400, Pavir.2KG559000, Pavir.3KG369600, Pavir.9NG694600, Pavir.6KG235800, Pavir.J679400, Pavir.6KG232300, Pavir.4NG305200, Pavir.7KG015500, Pavir.9NG668400, Pavir.2NG520900, Pavir.5NG598200, Pavir.3KG076900, Pavir.2NG278300, Pavir.1KG321000, Pavir.1NG062100, Pavir.6NG246500, Pavir.2NG140400, Pavir.3KG101200, Pavir.6NG236700, Pavir.J732800,
Pavir.8KG050100, Pavir.2KG174400, Pavir.6NG025300, Pavir.3KG461000, Pavir.4NG239500, Pavir.4NG324600, Pavir.1KG297100, Pavir.7NG078200, Pavir.J645200, Pavir.3KG433500, Pavir.6NG172700, Pavir.9KG017300, Pavir.5KG280400, Pavir.4KG365300, Pavir.4KG338200, Pavir.7NG019300, Pavir.7NG095400, Pavir.4KG032300, Pavir.9NG423500, Pavir.2NG269800, Pavir.9NG347000, Pavir.9NG522100, Pavir.5KG012600, Pavir.3KG526400, Pavir.6NG308900,
Pavir.1KG370600, Pavir.1NG444700, Pavir.1NG061900, Pavir.5KG446600, Pavir.2NG244800, Pavir.2NG337900, Pavir.5KG453000, Pavir.7NG084700, Pavir.9KG490300, Pavir.4NG093400, Pavir.2KG334200, Pavir.J072100, Pavir.2NG325600, Pavir.1KG379400, Pavir.7NG271800, Pavir.3KG538500, Pavir.6KG378800, Pavir.1KG040700, Pavir.7NG136800, Pavir.2NG003600, Pavir.5NG374600, Pavir.6KG322000, Pavir.4NG275600, Pavir.1KG234100, Pavir.3NG196400,
Pavir.4KG320000, Pavir.6NG203200, Pavir.5KG371600, Pavir.7KG133200, Pavir.9NG297300, Pavir.3KG573800, Pavir.9KG493200, Pavir.7KG172500, Pavir.7NG142200, Pavir.J565300, Pavir.4KG325500, Pavir.9NG296300, Pavir.6KG290700, Pavir.1KG264100, Pavir.J586200, Pavir.3KG090300, Pavir.2NG365900, Pavir.9KG534500, Pavir.3NG169200, Pavir.7KG360500, Pavir.4KG041700, Pavir.9KG349600, Pavir.6KG181300, Pavir.8KG355000, Pavir.2NG575400,
Pavir.2NG649000, Pavir.9KG252800, Pavir.2KG437300, Pavir.8KG146000, Pavir.2NG105600, Pavir.1KG089700, Pavir.6NG088700, Pavir.2KG298200, Pavir.3KG049800, Pavir.2KG052600, Pavir.8NG155100, Pavir.9NG829000, Pavir.9NG567800, Pavir.2NG325500, Pavir.2NG241600, Pavir.8NG304900, Pavir.4KG285800, Pavir.6KG104000, Pavir.9KG017200, Pavir.8NG178900, Pavir.J708700, Pavir.2NG559100, Pavir.7NG148800, Pavir.5KG643600, Pavir.9KG617200,
Pavir.3KG069800, Pavir.1KG282800, Pavir.2NG175600, Pavir.2NG301700, Pavir.2NG074600, Pavir.9NG675300, Pavir.2KG427100, Pavir.3KG062700, Pavir.8NG309200, Pavir.9KG020600, Pavir.2KG077900, Pavir.8NG339200, Pavir.6KG379800, Pavir.8KG082200, Pavir.5KG287600, Pavir.4NG014100, Pavir.2KG507100, Pavir.9NG585400, Pavir.9NG761500, Pavir.9KG182400, Pavir.1NG192800, Pavir.6KG212600, Pavir.6KG039600, Pavir.6NG239300, Pavir.6NG340500,
Pavir.4KG204400, Pavir.5NG083000, Pavir.2KG474700, Pavir.5NG285300, Pavir.5KG526800, Pavir.7NG245500, Pavir.6NG072600, Pavir.8KG062200, Pavir.9KG369800, Pavir.1NG454700, Pavir.1NG561400, Pavir.2KG408600, Pavir.5KG260900, Pavir.5NG457500, Pavir.4NG206000, Pavir.5NG273900, Pavir.3KG442900, Pavir.2NG548200, Pavir.2NG572900, Pavir.6KG215400, Pavir.4KG116000, Pavir.2KG408100, Pavir.1KG175200, Pavir.9NG343000, Pavir.3KG051800,
Pavir.2NG068800, Pavir.5KG652000, Pavir.1NG114700, Pavir.5KG327800, Pavir.7NG396200, Pavir.5NG089600, Pavir.2NG026600, Pavir.3KG245400, Pavir.J332800, Pavir.6KG378400, Pavir.3KG562700, Pavir.9NG332600, Pavir.2NG469500, Pavir.9NG753500, Pavir.9NG727700, Pavir.4KG289800, Pavir.1NG433700, Pavir.2NG202900, Pavir.5NG346400, Pavir.2KG539800, Pavir.4NG087600, Pavir.6NG200400, Pavir.4NG311900, Pavir.9NG136300, Pavir.5NG177600,
Pavir.8NG032200, Pavir.9KG594400, Pavir.2KG127000, Pavir.9NG469200, Pavir.2KG513800, Pavir.9KG305800, Pavir.5KG556700, Pavir.7NG113500, Pavir.5NG188700, Pavir.8KG364500, Pavir.5KG770400, Pavir.2NG125300, Pavir.5KG162700, Pavir.2NG530600, Pavir.5NG240300, Pavir.6NG014000, Pavir.6KG289100, Pavir.9NG343400, Pavir.8KG347700, Pavir.9KG173400, Pavir.9KG293900, Pavir.2KG504200, Pavir.2KG594600, Pavir.J577300, Pavir.2KG231400,
Pavir.7KG222000, Pavir.8KG188200, Pavir.7NG376600, Pavir.7KG241300, Pavir.6KG344100, Pavir.5KG396300, Pavir.9NG422600, Pavir.3KG083600, Pavir.1NG281300, Pavir.1KG409200, Pavir.1KG558900, Pavir.5KG472700, Pavir.2NG490200, Pavir.8KG397400, Pavir.6NG093000, Pavir.J167800, Pavir.2NG439800, Pavir.2NG575300, Pavir.J725600, Pavir.1NG023900, Pavir.4NG020700, Pavir.6KG168800, Pavir.6KG309600, Pavir.6NG280800, Pavir.3NG249500,
Pavir.5KG489900, Pavir.9KG333700, Pavir.3KG120300, Pavir.2NG033400, Pavir.J269100, Pavir.4NG099300, Pavir.6KG281000, Pavir.5NG282600, Pavir.2NG116000, Pavir.8KG215500, Pavir.5NG606500, Pavir.5NG145300, Pavir.4NG020300, Pavir.5KG761800, Pavir.2NG511200, Pavir.5KG302100, Pavir.2KG408500, Pavir.9NG452600, Pavir.9NG197600, Pavir.9KG015700, Pavir.6KG365900, Pavir.J220600, Pavir.7KG111300, Pavir.3KG260400, Pavir.7NG047000,
Pavir.2KG009300, Pavir.8KG365500, Pavir.7NG006000, Pavir.2NG433900, Pavir.2KG516200, Pavir.6KG186400, Pavir.9NG159400, Pavir.7KG393700, Pavir.5KG027500, Pavir.7NG141300, Pavir.8KG355300, Pavir.9NG534100, Pavir.3KG393800, Pavir.3KG311700, Pavir.J125700, Pavir.3KG151600, Pavir.9NG209700, Pavir.8KG178500, Pavir.9KG038200, Pavir.2KG524800, Pavir.9KG551300, Pavir.3NG239400, Pavir.5KG215900, Pavir.5KG766200, Pavir.7KG212700,
Pavir.8KG314100, Pavir.7KG019100, Pavir.4KG248800, Pavir.5KG521800, Pavir.J548000, Pavir.1KG272000, Pavir.9KG585600, Pavir.8NG063500, Pavir.7NG070800, Pavir.7KG035100, Pavir.9NG272200, Pavir.5NG598400, Pavir.9KG183300, Pavir.4NG022900, Pavir.2NG595500, Pavir.4NG009500, Pavir.J720300, Pavir.6KG399700, Pavir.1NG315500, Pavir.4KG044900, Pavir.3KG131400, Pavir.9KG131800, Pavir.9NG807300, Pavir.9KG429200, Pavir.8KG200600,
Pavir.9NG431700, Pavir.2KG507200, Pavir.9NG306700, Pavir.1KG271600, Pavir.4KG402100, Pavir.9NG733900, Pavir.6KG065700, Pavir.1NG504000, Pavir.2NG170000, Pavir.6NG120400, Pavir.9NG634300, Pavir.J240300, Pavir.9NG087700, Pavir.5NG475600, Pavir.6KG336800, Pavir.9KG353900, Pavir.1KG107200, Pavir.2KG003300, Pavir.7NG445500, Pavir.2NG073300, Pavir.7KG009700, Pavir.9NG396100, Pavir.5NG051100, Pavir.5NG515800, Pavir.4NG247200,
Pavir.J310100, Pavir.8KG296500, Pavir.9NG634200, Pavir.6NG154800, Pavir.J501200, Pavir.2KG559800, Pavir.J367400, Pavir.J556500, Pavir.3NG142700, Pavir.9KG532200, Pavir.3NG247800, Pavir.3KG525900, Pavir.6NG131000, Pavir.3KG428000, Pavir.8NG222600, Pavir.7KG130800, Pavir.2NG299600, Pavir.6KG293800, Pavir.9NG613700, Pavir.7KG122600, Pavir.3KG092000, Pavir.5NG560800, Pavir.7NG185400, Pavir.9KG040400, Pavir.9KG220600,
Pavir.7KG242700, Pavir.9NG078400, Pavir.6KG012100, Pavir.4KG067200, Pavir.J658300, Pavir.9NG047900, Pavir.J724300, Pavir.6KG378900, Pavir.6KG314100, Pavir.4NG227200, Pavir.5NG537200, Pavir.6NG182900, Pavir.4KG011900, Pavir.1NG336000, Pavir.3KG531500, Pavir.8NG222100, Pavir.3NG178500, Pavir.5NG025700, Pavir.8NG350800, Pavir.6KG370700, Pavir.4NG153500, Pavir.4NG305000, Pavir.8NG317100, Pavir.1KG516500, Pavir.5KG362900,
Pavir.5NG355400, Pavir.9NG020800, Pavir.1KG220400, Pavir.9NG664200, Pavir.8KG380100, Pavir.J387900, Pavir.9NG112800, Pavir.5KG307200, Pavir.J543700, Pavir.8NG010000, Pavir.7NG065700, Pavir.8KG128000, Pavir.2NG425700, Pavir.6NG094700, Pavir.9NG251300, Pavir.5NG390400, Pavir.2KG085500, Pavir.6NG121200, Pavir.7KG129500, Pavir.5KG486900, Pavir.J097800, Pavir.4NG031000, Pavir.9KG302500, Pavir.5KG084100, Pavir.8KG307700,
Pavir.9NG839800, Pavir.5KG688300, Pavir.8NG027800, Pavir.9KG191800, Pavir.5KG111700, Pavir.8NG049200, Pavir.8NG285100, Pavir.3NG114400, Pavir.5NG172100, Pavir.J001400, Pavir.4NG323000, Pavir.9NG766600, Pavir.3KG026300, Pavir.2KG436900, Pavir.1NG347900, Pavir.J142400, Pavir.7KG060800, Pavir.1KG019400, Pavir.4NG268100, Pavir.J107100, Pavir.9KG020000, Pavir.8KG129700, Pavir.2NG114600, Pavir.3NG169000, Pavir.1NG070100,
Pavir.5KG168300, Pavir.3KG454600, Pavir.J562400, Pavir.7NG195500, Pavir.2NG134100, Pavir.9KG369900, Pavir.4KG000900, Pavir.2KG234800, Pavir.5KG124800, Pavir.9NG683000, Pavir.4KG363400, Pavir.J092100, Pavir.2NG637400, Pavir.2NG137500, Pavir.2KG444100, Pavir.7NG009100, Pavir.2NG363100, Pavir.2NG290100, Pavir.7KG019000, Pavir.9KG292300, Pavir.5KG759900, Pavir.9NG107000, Pavir.2NG369300, Pavir.7KG380900, Pavir.1NG106000,
Pavir.5NG209900, Pavir.3KG576400, Pavir.9KG550800, Pavir.6KG143600, Pavir.9NG835700, Pavir.5KG470100, Pavir.6NG206100, Pavir.9NG547400, Pavir.5KG741500, Pavir.7KG377300, Pavir.8NG353400, Pavir.J170500, Pavir.6NG292100, Pavir.4NG245500, Pavir.9NG405500, Pavir.7NG091200, Pavir.1KG553400, Pavir.9NG676300, Pavir.5NG038100, Pavir.6KG376400, Pavir.8NG025800, Pavir.8NG116400, Pavir.1NG221800, Pavir.2NG612800, Pavir.2KG329400,
Pavir.5NG384300, Pavir.3KG454200, Pavir.8KG099500, Pavir.8NG070600, Pavir.9KG634900, Pavir.8KG069100, Pavir.1KG384200, Pavir.9NG195700, Pavir.6NG328900, Pavir.4NG313400, Pavir.9KG226000, Pavir.9KG116400, Pavir.5KG777500, Pavir.3KG159900, Pavir.9KG200500, Pavir.9KG629800, Pavir.4KG221300, Pavir.7KG319900, Pavir.7NG011600, Pavir.5KG364300, Pavir.2NG117400, Pavir.7KG229300, Pavir.9NG305600, Pavir.8KG384900, Pavir.3KG157500,
Pavir.4NG189000, Pavir.9NG737300, Pavir.2KG042200, Pavir.6NG026300, Pavir.4NG213300, Pavir.9KG039600, Pavir.8NG006300, Pavir.5NG289500, Pavir.5KG334400, Pavir.6KG237100, Pavir.4NG327400, Pavir.3KG284200, Pavir.2KG471200, Pavir.9NG128000, Pavir.9KG157900, Pavir.6NG046300, Pavir.J051200, Pavir.5NG587700, Pavir.4KG195500, Pavir.5KG289700, Pavir.J407700, Pavir.3KG134000, Pavir.3NG101700, Pavir.6KG111300, Pavir.6KG342700,
Pavir.1NG372200, Pavir.9KG246800, Pavir.9KG390800, Pavir.7NG132200, Pavir.7KG314000, Pavir.3NG076100, Pavir.6KG274800, Pavir.6NG009400, Pavir.8KG031800, Pavir.4NG094000, Pavir.9NG069800, Pavir.9KG032100, Pavir.7KG371100, Pavir.2NG017300, Pavir.3NG002000, Pavir.5NG230200, Pavir.1NG179700, Pavir.3NG260600, Pavir.9NG089600, Pavir.5NG218400, Pavir.7NG413700, Pavir.6NG272900, Pavir.J596200, Pavir.5NG000500, Pavir.6KG286000,
Pavir.4KG047000, Pavir.3KG382600, Pavir.1KG248200, Pavir.2NG142000, Pavir.9NG103900, Pavir.J745700, Pavir.J283200, Pavir.7KG239400, Pavir.9KG220800, Pavir.6NG164500, Pavir.1NG386800, Pavir.9NG729500, Pavir.2NG397500, Pavir.J730300, Pavir.4NG099400, Pavir.6KG048800, Pavir.3KG403800, Pavir.9KG498900, Pavir.9KG448100, Pavir.5KG123400, Pavir.5KG587300, Pavir.2KG314200, Pavir.2NG069300, Pavir.1NG379200, Pavir.5NG488200,
Pavir.3KG296300, Pavir.8NG035800, Pavir.8KG032500, Pavir.4NG015400, Pavir.6KG013600, Pavir.8NG099400, Pavir.6KG021600, Pavir.5KG173200, Pavir.5NG170700, Pavir.5KG314800, Pavir.2NG225700, Pavir.1NG329400, Pavir.2NG333800, Pavir.2NG332500, Pavir.1NG489500, Pavir.8KG221100, Pavir.3NG085300, Pavir.3KG507100, Pavir.3NG157500, Pavir.2NG442400, Pavir.J172200, Pavir.3KG527600, Pavir.3KG369700, Pavir.5KG149900, Pavir.4KG224200,
Pavir.2KG471800, Pavir.5KG312000, Pavir.8KG132000, Pavir.5NG441200, Pavir.3KG098800, Pavir.5KG469800, Pavir.1KG437200, Pavir.3KG241500, Pavir.J440100, Pavir.3NG213200, Pavir.3NG198400, Pavir.5NG437400, Pavir.4KG214400, Pavir.1KG547000, Pavir.4NG087400, Pavir.2NG458800, Pavir.6NG123100, Pavir.1KG293400, Pavir.8NG169300, Pavir.5KG389700, Pavir.3NG093900, Pavir.2KG055700, Pavir.9KG004800, Pavir.8NG016200, Pavir.9KG193200,
Pavir.J678400, Pavir.1NG405300, Pavir.1KG297800, Pavir.1KG406500, Pavir.3KG371300, Pavir.J199000, Pavir.8NG228600, Pavir.2KG103000, Pavir.1NG332600, Pavir.9NG706500, Pavir.9NG225800, Pavir.9KG531300, Pavir.9NG085900, Pavir.1NG341800, Pavir.9NG694000, Pavir.2KG505300, Pavir.5NG114800, Pavir.3KG008300, Pavir.J474000, Pavir.9KG093400, Pavir.4KG311200, Pavir.J144400, Pavir.2NG081900, Pavir.1KG408300, Pavir.2NG312200,
Pavir.9NG080300, Pavir.4KG144900, Pavir.6NG251600, Pavir.5KG604200, Pavir.9NG378100, Pavir.1NG294600, Pavir.5NG223500, Pavir.J461400, Pavir.9NG471200, Pavir.9KG042700, Pavir.8KG321600, Pavir.5KG675300, Pavir.9NG836200, Pavir.5KG543300, Pavir.8KG031900, Pavir.5KG342500, Pavir.J076500, Pavir.7NG405200, Pavir.7NG398300, Pavir.9NG166100, Pavir.J031300, Pavir.7KG043300, Pavir.4NG269900, Pavir.6KG380700, Pavir.4NG023300,
Pavir.9NG451200, Pavir.6KG249700, Pavir.4NG290000, Pavir.J597600, Pavir.1KG351800, Pavir.5KG077100, Pavir.3NG325800, Pavir.1NG522100, Pavir.5KG278400, Pavir.2NG090800, Pavir.7NG416700, Pavir.5NG438800, Pavir.2NG622200, Pavir.5KG779900, Pavir.2KG065600, Pavir.9NG041300, Pavir.2NG110900, Pavir.2KG284700, Pavir.7KG319700, Pavir.9KG540100, Pavir.3KG369500, Pavir.8KG124800, Pavir.4NG009300, Pavir.1NG082100, Pavir.5KG592000,
Pavir.5KG105900, Pavir.2NG575900, Pavir.J758900, Pavir.1KG149500, Pavir.2NG526600, Pavir.1NG385400, Pavir.7NG140100, Pavir.J491200, Pavir.9NG441900, Pavir.7NG301800, Pavir.8KG057300, Pavir.3KG408100, Pavir.3KG178900, Pavir.6NG035100, Pavir.8NG066600, Pavir.2NG576300, Pavir.5NG590400, Pavir.4NG342600, Pavir.J140400, Pavir.5NG033500, Pavir.2NG336500, Pavir.9KG240200, Pavir.4KG222700, Pavir.7KG180400, Pavir.9KG192200,
Pavir.6NG171800, Pavir.6KG275700, Pavir.7KG350300, Pavir.3NG289200, Pavir.8KG084100, Pavir.3KG281900, Pavir.J207400, Pavir.1KG105300, Pavir.2NG214600, Pavir.1NG239100, Pavir.J712400, Pavir.1KG295100, Pavir.2NG294200, Pavir.5KG336700, Pavir.5KG550100, Pavir.4NG047700, Pavir.J655000, Pavir.5KG533900, Pavir.4KG013600, Pavir.5NG367000, Pavir.9KG037800, Pavir.6NG317500, Pavir.9NG611500, Pavir.9NG807600, Pavir.4NG082900,
Pavir.2NG533400, Pavir.7NG051400, Pavir.6KG413000, Pavir.1KG458600, Pavir.7KG124100, Pavir.1KG024900, Pavir.7NG054500, Pavir.2NG108300, Pavir.5KG062100, Pavir.1NG542600, Pavir.J782300, Pavir.3NG043200, Pavir.5NG239100, Pavir.9NG131100, Pavir.4KG045400, Pavir.1NG528000, Pavir.2KG311600, Pavir.J743600, Pavir.2KG515700, Pavir.3NG130200, Pavir.1KG254900, Pavir.6NG284700, Pavir.1KG475200, Pavir.9NG773000, Pavir.6KG104100
